7-cyano-7-deazaguanine biosynthesis in Marivirga sericea

Class: Purine metabolism. Proteins placed by automatic annotation (unreviewed entries).

Member: 6-carboxytetrahydropterin synthase (EC 4.1.2.50). Genes: SAMN05661096_00333 (A0A1X7I8N7), SAMN05661096_02148 (A0A1X7K0R6)
  7,8-dihydroneopterin 3'-triphosphate + H2O = 6-carboxy-5,6,7,8-tetrahydropterin + triphosphate + acetaldehyde + 2 H(+) [RHEA:27966]
Member: 7-carboxy-7-deazaguanine synthase (EC 4.3.99.3). Genes: queE (SAMN05661096_01557, A0A1X7JD36)
  6-carboxy-5,6,7,8-tetrahydropterin + H(+) = 7-carboxy-7-carbaguanine + NH4(+) [RHEA:27974]
